One subsystem of ecModel_batch_curated (Yeast-Species-GEMs, ec_Tetrapisispora_blattae_GEM), a genome-scale metabolic model of Henningerozyma blattae: 12 reactions and 9 genes.

- 3-aminopropanal + H2O + NAD -> beta-alanine + 2 H+ + NADH in the cytoplasm. aldehyde dehydrogenase (3-aminopropanal, NAD) (EC 1.2.1.3), encoded by I2H8M2_TETBL.
- (R)-pantoate + ATP + beta-alanine -> (R)-pantothenate + AMP + diphosphate + H+ in the cytoplasm. pantothenate synthase (EC 6.3.2.1), encoded by I2H3I8_TETBL or I2H5Z7_TETBL or I2H8X3_TETBL or I2GWG3_TETBL or I2H8W7_TETBL.
- acetaldehyde + H2O + NADP(+) -> acetate + 2 H+ + NADPH in the cytoplasm. aldehyde dehydrogenase (acetaldehyde, NADP) (EC 1.2.1.4), encoded by I2H5S2_TETBL.
- acetaldehyde + H2O + NAD -> acetate + 2 H+ + NADH in the mitochondrion. aldehyde dehydrogenase (acetylaldehyde, NAD) (EC 1.2.1.5), encoded by I2H5S2_TETBL.
- acetaldehyde + H2O + NADP(+) -> acetate + 2 H+ + NADPH in the mitochondrion. aldehyde dehydrogenase (acetylaldehyde, NADP) (EC 1.2.1.5), encoded by I2H5S2_TETBL.
- H2O + indol-3-ylacetaldehyde + NAD -> 2 H+ + indole-3-acetate + NADH in the mitochondrion. aldehyde dehydrogenase (indole-3-acetaldehyde, NAD) (EC 1.2.1.5), encoded by I2H5S2_TETBL.
- H2O + indol-3-ylacetaldehyde + NADP(+) -> 2 H+ + indole-3-acetate + NADPH in the cytoplasm. aldehyde dehydrogenase (indole-3-acetaldehyde, NADP) (EC 1.2.1.4), encoded by I2H5S2_TETBL.
- H2O + indol-3-ylacetaldehyde + NADP(+) -> 2 H+ + indole-3-acetate + NADPH in the mitochondrion. aldehyde dehydrogenase (indole-3-acetaldehyde, NADP) (EC 1.2.1.5), encoded by I2H5S2_TETBL.
- 4-aminobutanal + H2O + NAD -> gamma-aminobutyrate + 2 H+ + NADH in the mitochondrion. Aminobutyraldehyde dehydrogenase (EC 1.2.1.5), encoded by I2H5S2_TETBL.
- putrescine + S-adenosylmethioninamine -> 5'-S-methyl-5'-thioadenosine + H+ + spermidine in the cytoplasm. spermidine synthase (EC 2.5.1.16), encoded by I2H7T9_TETBL.
- S-adenosylmethioninamine + spermidine -> 5'-S-methyl-5'-thioadenosine + H+ + spermine in the cytoplasm. spermine synthase (EC 2.5.1.22), encoded by I2GVQ8_TETBL.
- acetaldehyde + H2O + NAD -> acetate + H+ + NADH in the cytoplasm. acetaldehyde dehydrogenase (EC 1.2.1.3), encoded by I2H8M2_TETBL or I2H5S2_TETBL.

Genes: I2H8M2_TETBL, I2H5S2_TETBL, I2H3I8_TETBL, I2H5Z7_TETBL, I2H8X3_TETBL, I2GWG3_TETBL, I2H8W7_TETBL, I2H7T9_TETBL, I2GVQ8_TETBL

Subsystem: beta-Alanine metabolism